A KEGG organism pathway
Organism: Paramecium tetraurelia (Eukaryotes > Protists > Alveolates > Ciliates)
Genes are placed on KEGG's reference pathway by orthology. The organism may not use every step.

Reactions
- GM2 => GM3. GM2 + H2O <=> GM3 + N-Acetyl-D-galactosamine (R06004, EC 3.2.1.52). Catalysed by hexosaminidase: GSPATT00000875001, GSPATT00008123001, GSPATT00008694001, GSPATT00011804001.

Other genes on the map
- GSPATT00001176001: hypothetical protein [K03372; EC 2.3.1.-]
- GSPATT00008762001: hypothetical protein [K03372; EC 2.3.1.-]
- GSPATT00015919001: hypothetical protein [K03372; EC 2.3.1.-]
- GSPATT00022117001: hypothetical protein [K03372; EC 2.3.1.-]
- GSPATT00036205001: hypothetical protein [K03372; EC 2.3.1.-]
- GSPATT00037910001: hypothetical protein [K03372; EC 2.3.1.-]

The pathway described above: Glycosphingolipid biosynthesis - ganglio series - Paramecium tetraurelia
KEGG pathway ptm00604
Class: Metabolism > Glycan biosynthesis and metabolism
